Homologous recombination - Burkholderia vietnamiensis G4
KEGG pathway bvi03440
Organism: Burkholderia vietnamiensis G4 (Prokaryotes > Bacteria > Betaproteobacteria > Burkholderia)
Genes are placed on KEGG's reference pathway by orthology. The organism may not use every step.
Class: Genetic Information Processing > Replication and repair

Homologous recombination (HR) is essential for the accurate repair of DNA double-strand breaks (DSBs), potentially lethal lesions. HR takes place in the late S-G2 phase of the cell cycle and involves the generation of a single-stranded region of DNA, followed by strand invasion, formation of a Holliday junction, DNA synthesis using the intact strand as a template, branch migration and resolution. It is investigated that RecA/Rad51 family proteins play a central role. The breast cancer susceptibility protein Brca2 and the RecQ helicase BLM (Bloom syndrome mutated) are tumor suppressors that maintain genome integrity, at least in part, through HR.

## Genes
* Bcep1808_2195: exonuclease RecJ [K07462; EC 3.1.-.-]
* Bcep1808_2882: single-strand binding protein [K03111]
* Bcep1808_6627: single-strand binding protein [K03111]
* Bcep1808_7080: single-strand binding protein [K03111]
* Bcep1808_7304: single-strand binding protein [K03111]
* Bcep1808_1055: DNA replication and repair protein RecO [K03584]
* Bcep1808_1752: recombination protein RecR [K06187]
* Bcep1808_2763: recA protein [K03553]
* Bcep1808_4248: DNA polymerase I [K02335; EC 2.7.7.7]
* Bcep1808_0654: Holliday junction DNA helicase RuvA [K03550]
* Bcep1808_0653: Holliday junction DNA helicase RuvB [K03551; EC 5.6.2.4]
* Bcep1808_0655: crossover junction endodeoxyribonuclease RuvC [K01159; EC 3.1.21.10]
* Bcep1808_0685: ATP-dependent DNA helicase RecG [K03655; EC 5.6.2.4]
* Bcep1808_5524: putative transcriptional regulator [K03655; EC 5.6.2.4]
* Bcep1808_6734: helicase domain protein [K03655; EC 5.6.2.4]
* Bcep1808_6233: DNA helicase/exodeoxyribonuclease V, beta subunit [K03582; EC 3.1.11.5]
* Bcep1808_1125: exodeoxyribonuclease V, beta subunit [K03582; EC 3.1.11.5]
* Bcep1808_1124: exodeoxyribonuclease V, gamma subunit [K03583; EC 3.1.11.5]
* Bcep1808_6234: DNA helicase/exodeoxyribonuclease V, gamma subunit [K03583; EC 3.1.11.5]
* Bcep1808_6232: DNA helicase/exodeoxyribonuclease V, alpha subunit [K03581; EC 3.1.11.5]
* Bcep1808_1126: exodeoxyribonuclease V, alpha subunit [K03581; EC 3.1.11.5]
* Bcep1808_2081: AAA ATPase [K03581; EC 3.1.11.5]
* Bcep1808_2402: DNA polymerase III, alpha subunit [K02337; EC 2.7.7.7]
* Bcep1808_0002: DNA polymerase III, beta subunit [K02338; EC 2.7.7.7]
* Bcep1808_1754: DNA polymerase III, subunits gamma and tau [K02343; EC 2.7.7.7]
* Bcep1808_0624: DNA polymerase III, delta subunit [K02340; EC 2.7.7.7]
* Bcep1808_1816: DNA polymerase III, delta prime subunit [K02341; EC 2.7.7.7]
* Bcep1808_3849: DNA polymerase III, epsilon subunit [K02342; EC 2.7.7.7]
* Bcep1808_0926: DNA polymerase III, epsilon subunit [K02342; EC 2.7.7.7]
* Bcep1808_1237: DNA polymerase III, epsilon subunit [K02342; EC 2.7.7.7]
* Bcep1808_2548: DNA polymerase III chi subunit, HolC [K02339; EC 2.7.7.7]
* Bcep1808_0121: primosomal protein N' [K04066; EC 5.6.2.4]
* Bcep1808_1799: primosomal replication protein N-like protein [K02686]
